Ribosome 30S subunit in Thaumasiovibrio subtropicus C4V358

Genome GCF_019703835.1 (Gammaproteobacteria); 21 of 21 orthologous groups present.

- RpsA, Ribosomal protein S1 (COG0539): TSUB_RS06165 (WP_087017861.1, 556 aa)
- RpsB, Ribosomal protein S2 (COG0052): TSUB_RS12935 (WP_159064947.1, 243 aa)
- RpsC, Ribosomal protein S3 (COG0092): TSUB_RS01295 (WP_087017528.1, 231 aa)
- RpsD, Ribosomal protein S4 or related protein (COG0522): TSUB_RS01385 (WP_087017503.1, 206 aa)
- RpsE, Ribosomal protein S5 (COG0098): TSUB_RS01350 (WP_087017511.1, 166 aa)
- RpsF, Ribosomal protein S6 (COG0360): TSUB_RS14800 (WP_087024485.1, 129 aa)
- RpsG, Ribosomal protein S7 (COG0049): TSUB_RS01235 (WP_087017551.1, 156 aa)
- RpsH, Ribosomal protein S8 (COG0096): TSUB_RS01335 (WP_087017518.1, 130 aa)
- RpsI, Ribosomal protein S9 (COG0103): TSUB_RS02145 (WP_087016642.1, 129 aa)
- RpsJ, Ribosomal protein S10 (COG0051): TSUB_RS01260 (WP_068330617.1, 103 aa)
- RpsK, Ribosomal protein S11 (COG0100): TSUB_RS01380 (WP_036817716.1, 129 aa)
- RpsL, Ribosomal protein S12 (COG0048): TSUB_RS01230 (WP_087017553.1, 124 aa)
- RpsM, Ribosomal protein S13 (COG0099): TSUB_RS01375 (WP_087017505.1, 118 aa)
- RpsN, Ribosomal protein S14 (COG0199): TSUB_RS01330 (WP_087017520.1, 101 aa)
- RpsO, Ribosomal protein S15P/S13E (COG0184): TSUB_RS02695 (WP_087023905.1, 89 aa)
- RpsP, Ribosomal protein S16 (COG0228): TSUB_RS03260 (WP_087018093.1, 81 aa)
- RpsQ, Ribosomal protein S17 (COG0186): TSUB_RS01310 (WP_087017525.1, 84 aa)
- RpsR, Ribosomal protein S18 (COG0238): TSUB_RS14790 (WP_087024481.1, 75 aa)
- RpsS, Ribosomal protein S19 (COG0185): TSUB_RS01285 (WP_087017532.1, 92 aa)
- RpsT, Ribosomal protein S20 (COG0268): TSUB_RS02555 (WP_087016368.1, 86 aa)
- RpsU, Ribosomal protein S21 (COG0828): TSUB_RS14435 (WP_086939748.1, 71 aa)
